A KEGG organism pathway
Organism: Yersinia mollaretii (Prokaryotes > Bacteria > Enterobacteria > Yersinia)
Derived from the reference map by orthology, which does not show that the pathway is active here.

## Reaction sequence 1
(1) alpha-D-Glucose => alpha-D-Glucose 6-phosphate. ATP + alpha-D-Glucose <=> ADP + alpha-D-Glucose 6-phosphate (R01786, EC 2.7.1.2). Catalysed by glucokinase: glk (HRD69_19030).
(2) alpha-D-Glucose 6-phosphate <=> D-Fructose 6-phosphate (R13199, EC 5.3.1.9). Catalysed by glucose-6-phosphate isomerase: pgi (HRD69_03540).
(3) D-Fructose 6-phosphate => D-Fructose 1,6-bisphosphate. ATP + D-Fructose 6-phosphate <=> ADP + D-Fructose 1,6-bisphosphate (R00756, EC 2.7.1.11). Catalysed by 6-phosphofructokinase 1: pfkA (HRD69_04870).
(4) D-Fructose 1,6-bisphosphate <=> Glycerone phosphate + D-Glyceraldehyde 3-phosphate (R01068, EC 4.1.2.13). Catalysed by fructose-bisphosphate aldolase, class II: fbaA (HRD69_00890).
(5) Glycerone phosphate <=> D-Glyceraldehyde 3-phosphate. D-Glyceraldehyde 3-phosphate <=> Glycerone phosphate (R01015, EC 5.3.1.1). Catalysed by triosephosphate isomerase (TIM): tpiA (HRD69_04860).
(6) D-Glyceraldehyde 3-phosphate <=> 3-Phospho-D-glyceroyl phosphate. D-Glyceraldehyde 3-phosphate + Orthophosphate + NAD+ <=> 3-Phospho-D-glyceroyl phosphate + NADH + H+ (R01061, EC 1.2.1.12). Catalysed by glyceraldehyde 3-phosphate dehydrogenase (phosphorylating): gapA (HRD69_14930).
(7) 3-Phospho-D-glyceroyl phosphate <=> 3-Phospho-D-glycerate. ATP + 3-Phospho-D-glycerate <=> ADP + 3-Phospho-D-glyceroyl phosphate (R01512, EC 2.7.2.3). Catalysed by phosphoglycerate kinase: pgk (HRD69_00895).
(8) 3-Phospho-D-glycerate <=> 2-Phospho-D-glycerate. 2-Phospho-D-glycerate <=> 3-Phospho-D-glycerate (R01518, EC 5.4.2.11, 5.4.2.12). Catalysed by 2,3-bisphosphoglycerate-dependent phosphoglycerate mutase: gpmA (HRD69_11715); 2,3-bisphosphoglycerate-independent phosphoglycerate mutase: gpmM (HRD69_04930); 2,3-bisphosphoglycerate-dependent phosphoglycerate mutase: gpmB (HRD69_08720).
(9) 2-Phospho-D-glycerate <=> Phosphoenolpyruvate. 2-Phospho-D-glycerate <=> Phosphoenolpyruvate + H2O (R00658, EC 4.2.1.11). Catalysed by enolase 1/2/3: eno (HRD69_09500).
(10) Phosphoenolpyruvate => Pyruvate. ATP + Pyruvate <=> ADP + Phosphoenolpyruvate (R00200, EC 2.7.1.40). Catalysed by pyruvate kinase: pykF (HRD69_16285), pyk (HRD69_16555).

## Reaction sequence 2
(1) Oxaloacetate => Phosphoenolpyruvate. ATP + Oxaloacetate <=> ADP + Phosphoenolpyruvate + CO2 (R00341, EC 4.1.1.49). Catalysed by phosphoenolpyruvate carboxykinase (ATP): pckA (HRD69_06535).
(2) Phosphoenolpyruvate <=> 2-Phospho-D-glycerate. Reaction R00658 (eno), as in step 9 of reaction sequence 1.
(3) 2-Phospho-D-glycerate <=> 3-Phospho-D-glycerate. Reaction R01518 (gpmA, gpmM, gpmB), as in step 8 of reaction sequence 1.
(4) 3-Phospho-D-glycerate <=> 3-Phospho-D-glyceroyl phosphate. Reaction R01512 (pgk), as in step 7 of reaction sequence 1.
(5) 3-Phospho-D-glyceroyl phosphate <=> D-Glyceraldehyde 3-phosphate. Reaction R01061 (gapA), as in step 6 of reaction sequence 1.
(6) D-Glyceraldehyde 3-phosphate <=> Glycerone phosphate. Reaction R01015 (tpiA), as in step 5 of reaction sequence 1.
(7) Glycerone phosphate + D-Glyceraldehyde 3-phosphate <=> D-Fructose 1,6-bisphosphate. Reaction R01068 (fbaA), as in step 4 of reaction sequence 1.
(8) D-Fructose 1,6-bisphosphate => D-Fructose 6-phosphate. D-Fructose 1,6-bisphosphate + H2O <=> D-Fructose 6-phosphate + Orthophosphate (R00762, EC 3.1.3.11). Catalysed by fructose-1,6-bisphosphatase II: glpX (HRD69_04765); fructose-1,6-bisphosphatase I: fbp (HRD69_07915).

## Reaction sequence 3
(1) Pyruvate + Thiamin diphosphate => 2-(alpha-Hydroxyethyl)thiamine diphosphate. Pyruvate + Thiamin diphosphate <=> 2-(alpha-Hydroxyethyl)thiamine diphosphate + CO2 (R00014, EC 1.2.4.1). Catalysed by pyruvate dehydrogenase E1 component: aceE (HRD69_09215).
(2) 2-(alpha-Hydroxyethyl)thiamine diphosphate + Enzyme N6-(lipoyl)lysine <=> [Dihydrolipoyllysine-residue acetyltransferase] S-acetyldihydrolipoyllysine + Thiamin diphosphate (R03270, EC 1.2.4.1). Catalysed by pyruvate dehydrogenase E1 component: aceE.
(3) [Dihydrolipoyllysine-residue acetyltransferase] S-acetyldihydrolipoyllysine <=> Acetyl-CoA + Enzyme N6-(dihydrolipoyl)lysine. Acetyl-CoA + Enzyme N6-(dihydrolipoyl)lysine <=> CoA + [Dihydrolipoyllysine-residue acetyltransferase] S-acetyldihydrolipoyllysine (R02569, EC 2.3.1.12). Catalysed by pyruvate dehydrogenase E2 component (dihydrolipoyllysine-residue acetyltransferase): aceF (HRD69_09220).
  Alternative to steps 1-3: Pyruvate => Acetyl-CoA. Pyruvate + CoA + NAD+ <=> Acetyl-CoA + CO2 + NADH + H+ (R00209, EC 1.2.1.104). Catalysed by pyruvate dehydrogenase E1 component: aceE; dihydrolipoyl dehydrogenase: HRD69_04670, lpdA (HRD69_09225); pyruvate dehydrogenase E2 component (dihydrolipoyllysine-residue acetyltransferase): aceF. Alternatively: 2 Reduced ferredoxin + Acetyl-CoA + CO2 + 2 H+ <=> 2 Oxidized ferredoxin + Pyruvate + CoA (R01196, EC 1.2.7.1). Catalysed by pyruvate-ferredoxin/flavodoxin oxidoreductase: nifJ (HRD69_15990). Alternatively: Pyruvate + CoA + Oxidized flavodoxin <=> Acetyl-CoA + CO2 + Reduced flavodoxin (R10866, EC 1.2.8.1). Catalysed by pyruvate-ferredoxin/flavodoxin oxidoreductase: nifJ.
(4) Enzyme N6-(dihydrolipoyl)lysine <=> Enzyme N6-(lipoyl)lysine. Enzyme N6-(dihydrolipoyl)lysine + NAD+ <=> Enzyme N6-(lipoyl)lysine + NADH + H+ (R07618, EC 1.8.1.4). Catalysed by dihydrolipoyl dehydrogenase: HRD69_04670, lpdA.

## Further reactions
  alpha-D-Glucose <=> beta-D-Glucose (R01602, EC 5.1.3.3). Catalysed by aldose 1-epimerase: galM (HRD69_11725).
  beta-D-Glucose => beta-D-Glucose 6-phosphate. ATP + beta-D-Glucose <=> ADP + beta-D-Glucose 6-phosphate (R01600, EC 2.7.1.2). Catalysed by glucokinase: glk.
  alpha-D-Glucose 6-phosphate <=> beta-D-Glucose 6-phosphate (R02739, EC 5.1.3.15, 5.3.1.9). Catalysed by glucose-6-phosphate 1-epimerase: HRD69_14915; glucose-6-phosphate isomerase: pgi.
  alpha-D-Glucose 6-phosphate <=> beta-D-Fructose 6-phosphate (R02740, EC 5.3.1.9). Catalysed by glucose-6-phosphate isomerase: pgi.
  Pyruvate <=> Phosphoenolpyruvate. ATP + Pyruvate + H2O <=> AMP + Phosphoenolpyruvate + Orthophosphate (R00199, EC 2.7.9.2). Catalysed by pyruvate, water dikinase: ppsA (HRD69_16350).
  Acetate => Acetyl-CoA. ATP + Acetate + CoA <=> AMP + Diphosphate + Acetyl-CoA (R00235, EC 6.2.1.1). Catalysed by acetyl-CoA synthetase: acs (HRD69_07090).
  Ethanol <=> Acetaldehyde. Ethanol + NADP+ <=> Acetaldehyde + NADPH + H+ (R00746, EC 1.1.1.2). Catalysed by alcohol dehydrogenase (NADP+): HRD69_02410.
  Ethanol <=> Acetaldehyde. Ethanol + NAD+ <=> Acetaldehyde + NADH + H+ (R00754, EC 1.1.1.1). Catalysed by S-(hydroxymethyl)glutathione dehydrogenase / alcohol dehydrogenase: HRD69_12730; acetaldehyde dehydrogenase / alcohol dehydrogenase: adhE (HRD69_15045).
  D-Glucose 1-phosphate => alpha-D-Glucose. D-Glucose 1-phosphate + H2O <=> alpha-D-Glucose + Orthophosphate (R00947, EC 3.1.3.10). Catalysed by glucose-1-phosphatase: agp (HRD69_12175); glucose-1-phosphatase: yihX (HRD69_05245).
  D-Glucose 1-phosphate <=> alpha-D-Glucose 6-phosphate (R00959, EC 5.4.2.2). Catalysed by phosphoglucomutase: pgm (HRD69_11465).
  D-Glucose => alpha-D-Glucose 6-phosphate. Protein N(pi)-phospho-L-histidine + D-Glucose <=> Protein histidine + alpha-D-Glucose 6-phosphate (R02738, EC 2.7.1.199). Catalysed by sugar PTS system EIIA component: crr (HRD69_19160); glucose PTS system EIICB or EIICBA component: ptsG (HRD69_17300); maltose/glucose PTS system EIICB component: HRD69_15565.
  Salicin => Salicin 6-phosphate. Protein N(pi)-phospho-L-histidine + Salicin <=> Protein histidine + Salicin 6-phosphate (R04394, EC 2.7.1.-). Catalysed by beta-glucoside (arbutin/salicin/cellobiose) PTS system EIICB component: ascF (HRD69_18840); sugar PTS system EIIA component: crr.
  Salicin 6-phosphate => beta-D-Glucose 6-phosphate. Salicin 6-phosphate + H2O <=> Salicyl alcohol + beta-D-Glucose 6-phosphate (R05134, EC 3.2.1.86). Catalysed by 6-phospho-beta-glucosidase: HRD69_06675; 6-phospho-beta-glucosidase: HRD69_17045, HRD69_18565, HRD69_18835, HRD69_20420.
  Arbutin => Arbutin 6-phosphate. Protein N(pi)-phospho-L-histidine + Arbutin <=> Protein histidine + Arbutin 6-phosphate (R05132, EC 2.7.1.-). Catalysed by beta-glucoside (arbutin/salicin/cellobiose) PTS system EIICB component: ascF; sugar PTS system EIIA component: crr.
  Arbutin 6-phosphate => beta-D-Glucose 6-phosphate. Arbutin 6-phosphate + H2O <=> Hydroquinone + beta-D-Glucose 6-phosphate (R05133, EC 3.2.1.86). Catalysed by 6-phospho-beta-glucosidase: HRD69_06675; 6-phospho-beta-glucosidase: HRD69_17045, HRD69_18565, HRD69_18835, HRD69_20420.

The pathway described above: Glycolysis / Gluconeogenesis - Yersinia mollaretii
KEGG pathway ymo00010
Class: Metabolism > Carbohydrate metabolism

## Modules complete in this genome
  Glycolysis, core module involving three-carbon compounds (M00002)
  Gluconeogenesis, oxaloacetate => fructose-6P (M00003)
  Glycolysis (Embden-Meyerhof pathway), glucose => pyruvate (M00001)
  Pyruvate oxidation, pyruvate => acetyl-CoA (M00307)
